Arachidonic acid metabolism - Mus pahari (shrew mouse)
KEGG pathway mpah00590
Organism: Mus pahari (shrew mouse) (Eukaryotes > Animals > Mammals > Rodents)
Genes are placed on KEGG's reference pathway by orthology. The organism may not use every step.
Class: Metabolism > Lipid metabolism

[Reactions]
- Phosphatidylcholine <=> Arachidonate. Phosphatidylcholine + H2O <=> 1-Acyl-sn-glycero-3-phosphocholine + Arachidonate (R01317, EC 3.1.1.4). Catalysed by secretory phospholipase A2: Pla2g1b (110313024), Pla2g2c (110323920), Pla2g2a (110323483), Pla2g5 (110323484), Pla2g2f (110323745), Pla2g12a (110320483), Pla2g12b (110327038), Pla2g2d (110323690), Pla2g2e (110323897), Pla2g3 (110330532), 110330079; phospholipase B1, membrane-associated: Plb1 (110324523); cytosolic phospholipase A2: Pla2g4b (110317835), Pla2g4e (110319432), Pla2g4d (110318953), Pla2g4c (110336949), Pla2g4f (110318542), Pla2g4a (110321382); calcium-independent phospholipase A2: Pla2g6 (110334864); HRAS-like suppressor 3: 110336749.
- Arachidonate => Prostaglandin G2. Arachidonate + 2 Oxygen <=> Prostaglandin G2 (R01590, EC 1.14.99.1). Catalysed by prostaglandin-endoperoxide synthase 1: Ptgs1 (110318148); prostaglandin-endoperoxide synthase 2: Ptgs2 (110321554), 110315297.
- Prostaglandin G2 => Prostaglandin H2. Prostaglandin H2 + Acceptor + H2O <=> Prostaglandin G2 + Reduced acceptor (R00073, EC 1.14.99.1). Catalysed by prostaglandin-endoperoxide synthase 1: Ptgs1; prostaglandin-endoperoxide synthase 2: Ptgs2, 110315297.
- Prostaglandin H2 <=> Prostaglandin E2 (R02265, EC 5.3.99.3). Catalysed by microsomal prostaglandin-E synthase 2: Ptges2 (110318582); microsomal prostaglandin-E synthase 1: Ptges (110319350); cytosolic prostaglandin-E synthase: Ptges3 (110326471).
- Prostaglandin E2 => Prostaglandin F2alpha. Prostaglandin F2alpha + NADP+ <=> Prostaglandin E2 + NADPH + H+ (R02581, EC 1.1.1.184, 1.1.1.189). Catalysed by carbonyl reductase 1: 110329855, 110329915; carbonyl reductase 2: 110331898, 110332341; carbonyl reductase 3: Cbr3 (110329889).
- Prostaglandin H2 <=> Prostaglandin D2 (R02266, EC 5.3.99.2). Catalysed by prostaglandin-H2 D-isomerase: Ptgds (110319252); prostaglandin-H2 D-isomerase / glutathione transferase: Hpgds (110317199), synthase.
- Prostaglandin D2 => 11-epi-Prostaglandin F2alpha. 11-epi-Prostaglandin F2alpha + NADP+ <=> Prostaglandin D2 + H+ + NADPH (R02799, EC 1.1.1.188). Catalysed by aldo-keto reductase family 1 member C3: 110333848, 110321514, 110333839.
- Prostaglandin H2 <=> Prostaglandin I2 (R02267, EC 5.3.99.4). Catalysed by prostacyclin synthase: Ptgis (110318865).
- Prostaglandin H2 <=> Thromboxane A2 (R02268, EC 5.3.99.5). Catalysed by thromboxane-A synthase: Tbxas1 (110317008).
- Prostaglandin H2 => Prostaglandin F2alpha. Thioredoxin + Prostaglandin H2 <=> Thioredoxin disulfide + Prostaglandin F2alpha (R09506, EC 1.11.1.20). Catalysed by prostamide/prostaglandin F2alpha synthase: Prxl2b (110323558).
- Arachidonate => 15(S)-HPETE. Arachidonate + Oxygen <=> 15(S)-HPETE (R01593, EC 1.13.11.33). Catalysed by arachidonate 15-lipoxygenase (second type) / 8-lipoxygenase (S-type): Alox15b (110332396).
- 15(S)-HPETE <=> 15H-11,12-EETA (R07042, EC 1.14.14.1). Catalysed by cytochrome P450 family 2 subfamily C: 110321409; cytochrome P450 family 2 subfamily J: 110323251, 110323340, 110323372, 110323386, 110323111, 110323498.
- 15H-11,12-EETA => 11,12,15-THETA. 15H-11,12-EETA + H2O <=> 11,12,15-THETA (R07044, EC 1.14.14.1). Catalysed by cytochrome P450 family 2 subfamily J: 110323251, 110323340, 110323372, 110323386, 110323111, 110323498.
- 15(S)-HPETE <=> 11H-14,15-EETA (R07043, EC 1.14.14.1). Catalysed by cytochrome P450 family 2 subfamily C: 110321409; cytochrome P450 family 2 subfamily J: 110323251, 110323340, 110323372, 110323386, 110323111, 110323498.
- 11H-14,15-EETA => 11,14,15-THETA. 11H-14,15-EETA + H2O <=> 11,14,15-THETA (R07045, EC 1.14.14.1). Catalysed by cytochrome P450 family 2 subfamily J: 110323251, 110323340, 110323372, 110323386, 110323111, 110323498.
- Arachidonate => 5(S)-HPETE. Arachidonate + Oxygen <=> 5(S)-HPETE (R01595, EC 1.13.11.34). Catalysed by arachidonate 5-lipoxygenase: Alox5 (110315917).
- 5(S)-HPETE => Leukotriene A4. 5(S)-HPETE <=> Leukotriene A4 + H2O (R03058, EC 1.13.11.34). Catalysed by arachidonate 5-lipoxygenase: Alox5.
- Leukotriene A4 => Leukotriene B4. Leukotriene A4 + H2O <=> Leukotriene B4 (R03057, EC 3.3.2.6). Catalysed by leukotriene-A4 hydrolase: Lta4h (110326294).
- Leukotriene C4 => Leukotriene D4. Leukotriene C4 + H2O <=> Leukotriene D4 + L-Glutamate (R09875, EC 3.4.19.14). Catalysed by gamma-glutamyltranspeptidase / glutathione hydrolase / leukotriene-C4 hydrolase: Ggt1 (110326963), Ggt5 (110326989).
- Arachidonate => 12(S)-HPETE. Arachidonate + Oxygen <=> 12(S)-HPETE (R01596, EC 1.13.11.31). Catalysed by arachidonate 12-lipoxygenase: Alox12 (110331792).
- Arachidonate => 12(R)-HPETE. Arachidonate + Oxygen <=> 12(R)-HPETE (R07038, EC 1.13.11.-). Catalysed by arachidonate 12-lipoxygenase (R-type): Alox12b (110332252).
- Arachidonate => 20-HETE. Arachidonate + [Reduced NADPH---hemoprotein reductase] + Oxygen <=> 20-HETE + [Oxidized NADPH---hemoprotein reductase] + H2O (R07041, EC 1.14.14.80). Catalysed by long-chain fatty acid omega-monooxygenase: 110320955; long-chain fatty acid omega-monooxygenase: 110323152, 110315778, 110323837, 110322859, 110322974.
- Arachidonate => 19(S)-HETE. Arachidonate + [Reduced NADPH---hemoprotein reductase] + Oxygen <=> 19(S)-HETE + [Oxidized NADPH---hemoprotein reductase] + H2O (R07046, EC 1.14.14.1, 1.14.14.80, 1.14.14.-). Catalysed by cytochrome P450 family 2 subfamily E1: 110329381; cytochrome P450 family 2 subfamily J: 110323251, 110323340, 110323372, 110323386, 110323111, 110323498; long-chain fatty acid omega-monooxygenase: 110320955; long-chain fatty acid omega-monooxygenase: 110323152, 110315778, 110323837, 110322859, 110322974.
- Arachidonate => 14,15-EET. Arachidonate + Oxygen + NADPH + H+ <=> 14,15-EET + NADP+ + H2O (R07048, EC 1.14.14.1). Catalysed by cytochrome P450 family 2 subfamily B: 110336742; cytochrome P450 family 2 subfamily C: 110321409; cytochrome P450 family 2 subfamily J: 110323251, 110323340, 110323372, 110323386, 110323111, 110323498.
- Arachidonate => 11,12-EET. Arachidonate + Oxygen + NADPH + H+ <=> 11,12-EET + NADP+ + H2O (R07050, EC 1.14.14.1). Catalysed by cytochrome P450 family 2 subfamily B: 110336742; cytochrome P450 family 2 subfamily C: 110321409; cytochrome P450 family 2 subfamily J: 110323251, 110323340, 110323372, 110323386, 110323111, 110323498; long-chain fatty acid omega-monooxygenase: 110323152, 110315778, 110323837, 110322859, 110322974.
- Arachidonate => 8,9-EET. Arachidonate + Oxygen + NADPH + H+ <=> 8,9-EET + NADP+ + H2O (R07051, EC 1.14.14.1). Catalysed by cytochrome P450 family 2 subfamily B: 110336742; cytochrome P450 family 2 subfamily C: 110321409; cytochrome P450 family 2 subfamily J: 110323251, 110323340, 110323372, 110323386, 110323111, 110323498.
- Arachidonate => 5,6-EET. Arachidonate + Oxygen + NADPH + H+ <=> 5,6-EET + NADP+ + H2O (R07052, EC 1.14.14.1). Catalysed by cytochrome P450 family 2 subfamily B: 110336742; cytochrome P450 family 2 subfamily C: 110321409; cytochrome P450 family 2 subfamily J: 110323251, 110323340, 110323372, 110323386, 110323111, 110323498.
- Arachidonate => 8(S)-HPETE. Arachidonate + Oxygen <=> 8(S)-HPETE (R07053, EC 1.13.11.-). Catalysed by arachidonate 15-lipoxygenase (second type) / 8-lipoxygenase (S-type): Alox15b.
- Arachidonate => 16(R)-HETE. Arachidonate + Oxygen + NADPH + H+ <=> 16(R)-HETE + NADP+ + H2O (R07054, EC 1.14.14.1). Catalysed by cytochrome P450 family 2 subfamily C: 110321409.

[Other genes on the map]
- Gpx2 (110324341): glutathione peroxidase 2 [K00432; EC 1.11.1.9]
- Gpx1 (110327909): glutathione peroxidase 1 isoform X1 [K00432; EC 1.11.1.9]
- Gpx6 (110334041): glutathione peroxidase 6 [K00432; EC 1.11.1.9]
- Gpx7 (110323454): glutathione peroxidase 7 [K00432; EC 1.11.1.9]
- Gpx5 (110333985): epididymal secretory glutathione peroxidase [K00432; EC 1.11.1.9]
- Gpx3 (110332058): glutathione peroxidase 3 [K00432; EC 1.11.1.9]
- Gpx8 (110329021): probable glutathione peroxidase 8 isoform X1 [K00432; EC 1.11.1.9]

[Compounds on the reference map, across all species]
Phosphatidylcholine; Arachidonate; Prostaglandin H2; Prostaglandin E2; Prostaglandin F2alpha; Prostaglandin D2; Leukotriene A4; Prostaglandin I2; Leukotriene B4; Leukotriene C4; Thromboxane A2; 20-Hydroxyleukotriene E4; 15-OxoETE; (5Z)-11alpha-Hydroxy-9,15-dioxoprostanoate; (5Z,13E)-11alpha-Hydroxy-9,15-dioxoprost-5,13-dienoate; (15S)-15-Hydroxy-5,8,11-cis-13-trans-eicosatetraenoate; (5Z,13E)-9alpha-Hydroxy-11,15-dioxoprosta-5,13-dienoate; 5(S)-HETE; 8(R)-HPETE; (5Z,13E)-6,9alpha-Epoxy-11alpha-hydroxy-15-oxoprosta-5,13-dienoate; 20-OH-Leukotriene B4; 5(S)-HPETE; 12-Keto-leukotriene B4; 20-COOH-Leukotriene B4; Leukotriene D4; Leukotriene E4; Prostaglandin A2; Prostaglandin B2; Prostaglandin C2; Prostaglandin G2; Prostaglandin J2; Delta-12-Prostaglandin J2; 11-epi-Prostaglandin F2alpha; 15-Keto-prostaglandin F2alpha; 6-Keto-prostaglandin F1alpha; 6-Keto-prostaglandin E1; Thromboxane B2; 11-Dehydro-thromboxane B2; 12(S)-HPETE; 15(S)-HPETE; Lipoxin A4; Lipoxin B4; Leukotriene F4; 9,11,15-Trihydroxy-prosta-5,13-dien-1-oic acid; 15-Deoxy-Delta12,14-PGJ2; 5-OxoETE; 20-HETE; 19(S)-HETE; 5,6-EET; 8,9-EET; 11,12-EET; 14,15-EET; 5,6-DHET; 8,9-DHET; 11,12-DHET; 14,15-DHET; 8(S)-HETE; 12(S)-HETE; 16(R)-HETE; 9(S)-HETE; 11(R)-HETE; 15H-11,12-EETA; 11,12,15-THETA; 2,3-Dinor-8-iso prostaglandin F2alpha; 2,3-Dinor-8-iso prostaglandin F1alpha; 12-OxoETE; Hepoxilin A3; Trioxilin A3; Hepoxilin B3; Trioxilin B3; 12(R)-HPETE; 11H-14,15-EETA; 11,14,15-THETA; 5,6-Epoxytetraene; 11(R)-HPETE; 9(S)-HPETE; 12(R)-HETE; 8(S)-HPETE; 8(R)-HETE

[Related pathways]
- Linoleic acid metabolism
